A KEGG organism pathway
Organism: Polistes fuscatus (common paper wasp) (Eukaryotes > Animals > Insects > Hymenoptera)
Genes are placed on KEGG's reference pathway by orthology. The organism may not use every step.

Interactions and regulation (reference wiring, genes placed by orthology)
Key: -> activation, -| inhibition, => induced expression, =| repressed expression, --- binding, -+- dissociation, ..> indirect effect, -/- lost interaction, ... state change.
122516748 [ANO4] ... Phosphatidylserine
122518382 [XKR4_6_7] ... Phosphatidylserine
ATP8A/122516015 [ATP11] --- CDC50
ATP8A/122516015 [ATP11] ... Phosphatidylserine
Prostaglandin E2 -> 122523339 [PTGER4]
122523339 [PTGER4] -> CrebB (indirect effect)
drpr --- 122521859 [GULP1]
122521859 [GULP1] -> Mtl/Rac1/122521113 [RAC1]
hop phosphorylates rl
Dsor1 phosphorylates rl
rl => SERCA (indirect effect)
SERCA -| CaMKII (indirect effect)
CaMKII phosphorylates 122520648 [P38]
122520648 [P38] phosphorylates MAPk-Ak2
Crk -> mbc (binding/association)
mbc -> Mtl/Rac1/122521113 [RAC1]
Ced-12 --- mbc
Rab5 --- Vps8 group (Vps8, Vps11, Vps16A, dor, car)
Mkp3 -| rl
NAD+ -> Sirt1
Sirt1 -> exd
Vps11 group (Vps11, Vps16A, dor, car, Vps39, lt) --- Rab7

Genes
122521067: caspase-1-like [K04397; EC 3.4.22.60]
122523332: caspase-like [K04397; EC 3.4.22.60]
Sk2 (122523841): sphingosine kinase 2-like [K04718; EC 2.7.1.91]
iPLA2-VIA (122526029): 85/88 kDa calcium-independent phospholipase A2 [K16343; EC 3.1.1.4]
Tace (122521241): ADAM 17-like protease [K06059; EC 3.4.24.86]
kuz (122513965): disintegrin and metalloproteinase domain-containing protein 10 isoform X1 [K06704; EC 3.4.24.81]
122521467: disintegrin and metalloproteinase domain-containing protein 10-like [K06704; EC 3.4.24.81]
122523545: LOW QUALITY PROTEIN: disintegrin and metalloproteinase domain-containing protein 10-like [K06704; EC 3.4.24.81]
sima (122517129): hypoxia-inducible factor 1-alpha isoform X1 [K08268]
tgo (122518328): aryl hydrocarbon receptor nuclear translocator homolog isoform X1 [K09097]
hop (122524053): tyrosine-protein kinase hopscotch-like isoform X1 [K04447; EC 2.7.10.2]
rl (122525717): mitogen-activated protein kinase 1 [K04371; EC 2.7.11.24]
Dsor1 (122523136): dual specificity mitogen-activated protein kinase kinase dSOR1 [K04368; EC 2.7.12.2]
122523339: prostaglandin E2 receptor EP2 subtype [K04261]
CrebB (122523831): cyclic AMP-responsive element-binding protein 1-like isoform X1 [K05870]
SERCA (122517084): calcium-transporting ATPase sarcoplasmic/endoplasmic reticulum type isoform X1 [K05853; EC 7.2.2.10]
CaMKII (122516615): calcium/calmodulin-dependent protein kinase type II alpha chain isoform X1 [K04515; EC 2.7.11.17]
122520648: mitogen-activated protein kinase p38b-like isoform X1 [K04441; EC 2.7.11.24]
MAPk-Ak2 (122518417): MAP kinase-activated protein kinase 2 isoform X1 [K04443; EC 2.7.11.1]
Mkp3 (122517817): dual specificity protein phosphatase Mpk3 isoform X1 [K04459; EC 3.1.3.16, 3.1.3.48]
122516748: anoctamin-4 [K19499]
122518382: XK-related protein 6-like isoform X1 [K26811]
ATP8A (122517495): probable phospholipid-transporting ATPase IA isoform X1 [K14802; EC 7.6.2.1]
122516015: phospholipid-transporting ATPase IF-like [K26934; EC 7.6.2.1]
CDC50 (122521232): cell cycle control protein 50A isoform X1 [K26935]
Fak (122520715): focal adhesion kinase 1 isoform X1 [K05725; EC 2.7.10.2]
Crk (122522609): adapter molecule Crk [K04438]
Ced-12 (122519962): engulfment and cell motility protein 1 [K12366]
mbc (122515181): dedicator of cytokinesis protein 1 isoform X1 [K13708]
Mtl (122519729): ras-related C3 botulinum toxin substrate 1 [K04392]
122521113: ras-like GTP-binding protein RhoL [K04392]
Rac1 (122524025): ras-related protein Rac1 [K04392]
Calr (122526023): calreticulin [K08057]
drpr (122521542): protein draper isoform X1 [K24068]
122521859: PTB domain-containing engulfment adapter protein 1-like [K23285]
Rab5 (122516975): ras-related protein Rab-5B isoform X1 [K07888]
Vps8 (122517508): vacuolar protein sorting-associated protein 8 homolog isoform X1 [K20178]
Vps11 (122526220): vacuolar protein sorting-associated protein 11 homolog isoform X1 [K20179]
Vps16A (122525427): vacuolar protein sorting-associated protein 16 homolog [K20180]
dor (122515107): vacuolar protein sorting-associated protein 18 homolog isoform X1 [K20181]
car (122513595): vacuolar protein sorting-associated protein 33A isoform X1 [K20182]
Rab14 (122517623): ras-related protein Rab-14 isoform X1 [K07881]
Vps39 (122525154): vam6/Vps39-like protein isoform X1 [K20183]
lt (122520599): vacuolar protein sorting-associated protein 41 homolog isoform X1 [K20184]
Rab7 (122525508): ras-related protein rab7 [K07897; EC 3.6.5.2]
arg (122521077): arginase, hepatic isoform X1 [K01476; EC 3.5.3.1]
122523977: ornithine decarboxylase 1-like [K01581; EC 4.1.1.17]
122523978: antizyme inhibitor 2-like isoform X1 [K01581; EC 4.1.1.17]
122524013: ornithine decarboxylase-like isoform X1 [K01581; EC 4.1.1.17]
whd (122520522): carnitine O-palmitoyltransferase 1, liver isoform isoform X1 [K08765; EC 2.3.1.21]
RFeSP (122519992): cytochrome b-c1 complex subunit Rieske, mitochondrial-like [K00411; EC 7.1.1.8]
122522948: cytochrome b-c1 complex subunit Rieske, mitochondrial-like [K00411; EC 7.1.1.8]
Sirt1 (122526311): NAD-dependent protein deacetylase sirtuin-1 [K11411; EC 2.3.1.286]
exd (122522935): homeobox protein extradenticle-like [K09355]
122516715: lipase 3-like [K01052; EC 3.1.1.13]
122517104: uncharacterized protein LOC122517104 [K01052; EC 3.1.1.13]
122521307: lipase 3-like [K01052; EC 3.1.1.13]
122522300: lipase 3-like [K01052; EC 3.1.1.13]
122523536: phospholipase A2 group XV-like isoform X1 [K06129; EC 3.1.1.5]
Glut1 (122525507): solute carrier family 2, facilitated glucose transporter member 1 isoform X1 [K07299]
122515473: tyrosine-protein phosphatase corkscrew [K07293; EC 3.1.3.48]

The pathway described above: Efferocytosis - Polistes fuscatus (common paper wasp)
KEGG pathway pfuc04148
Class: Cellular Processes > Transport and catabolism
